Clavibacter nebraskensis CN23
=============================

Carbohydrate-active enzymes of this genome, by CAZy family (locus or protein name [GenBank protein]).
Taxonomy ID: 31963
Lineage: cellular organisms; Bacteria; Bacillati; Actinomycetota; Actinomycetes; Micrococcales; Microbacteriaceae; Clavibacter
Glycoside Hydrolases (GH) in 46 proteins; GlycosylTransferases (GT) in 48 proteins; Polysaccharide Lyases (PL) in 3 proteins; Carbohydrate Esterases (CE) in 6 proteins; Carbohydrate-Binding Modules (CBM) in 9 proteins

GH1
  ACP4M8_10525 [XTK14233.1]
  ACP4M8_03620 [XTK15703.1]
GH2
  ACP4M8_04280 [XTK15832.1]
  ACP4M8_13150 [XTK14725.1]
  ACP4M8_14115 [XTK14910.1]
GH3
  ACP4M8_10190 [XTK14171.1]
  ACP4M8_09720 [XTK14080.1]
  ACP4M8_13480 (fragment) [XTK16483.1]
GH4
  ACP4M8_13185 [XTK14732.1]
GH5+CBM2
  ACP4M8_02780 [XTK15544.1]
GH10
  ACP4M8_06440 [XTK16245.1]
  ACP4M8_10800 [XTK14284.1]
GH13
  ACP4M8_07705 (TreZ) [XTK13698.1]
  ACP4M8_02975 (TreS) [XTK15581.1]
  ACP4M8_02320 [XTK15460.1]
  ACP4M8_07880 [XTK16452.1]
  ACP4M8_12365 [XTK14577.1]
  ACP4M8_06235 (TreS) [XTK16206.1]
  ACP4M8_00940 [XTK15206.1]
  ACP4M8_07700 (TreY) [XTK13697.1]
GH15
  ACP4M8_10775 [XTK14279.1]
  ACP4M8_09555 [XTK14048.1]
GH18
  ACP4M8_14340 [XTK14954.1]
GH26
  ACP4M8_01465 [XTK15300.1]
  ACP4M8_03600 (OpgC) [XTK15699.1]
  ACP4M8_01460 [XTK15299.1]
GH28
  ACP4M8_00545 [XTK15133.1]
GH32
  ACP4M8_12955 [XTK14687.1]
  ACP4M8_12925 [XTK14682.1]
  ACP4M8_11870 [XTK14486.1]
  ACP4M8_12950 [XTK14686.1]
GH35
  ACP4M8_01420 [XTK15291.1]
GH36
  ACP4M8_13350 [XTK14764.1]
GH38
  ACP4M8_08590 [XTK13867.1]
  ACP4M8_13190 [XTK14733.1]
GH51
  ACP4M8_13405 [XTK14775.1]
GH68
  ACP4M8_11865 [XTK14485.1]
GH114
  ACP4M8_12700 [XTK14639.1]
GH127
  ACP4M8_10985 [XTK14320.1]
GHnc
  ACP4M8_13250 [XTK14745.1]
GT1
  ACP4M8_13945 [XTK14878.1]
  ACP4M8_13380 [XTK14770.1]
  ACP4M8_12970 [XTK14690.1]
  ACP4M8_12570 [XTK14613.1]
GT2
  ACP4M8_08495 [XTK13848.1]
  ACP4M8_09845 [XTK14104.1]
  ACP4M8_09830 [XTK14101.1]
  ACP4M8_08135 [XTK13779.1]
  ACP4M8_04445 [XTK15865.1]
  ACP4M8_03270 [XTK15637.1]
  ACP4M8_09835 [XTK14102.1]
  ACP4M8_06790 [XTK16313.1]
  ACP4M8_03585 [XTK15696.1]
  ACP4M8_09850 [XTK14105.1]
  ACP4M8_09820 [XTK14099.1]
  ACP4M8_00575 [XTK15139.1]
  ACP4M8_03395 [XTK15660.1]
GT2+GT2
  ACP4M8_10815 [XTK14286.1]
GT4
  ACP4M8_11405 [XTK14398.1]
  ACP4M8_10845 [XTK14292.1]
  ACP4M8_10855 [XTK14294.1]
  ACP4M8_09895 [XTK14114.1]
  ACP4M8_06245 [XTK16208.1]
  ACP4M8_06215 (GlgA) [XTK16202.1]
  ACP4M8_10060 [XTK14145.1]
  ACP4M8_11410 [XTK14399.1]
  ACP4M8_06840 [XTK16322.1]
  ACP4M8_00125 [XTK15053.1]
  ACP4M8_01480 [XTK15303.1]
  ACP4M8_06815 [XTK16318.1]
  ACP4M8_12575 [XTK14614.1]
GT9
  ACP4M8_01540 [XTK15313.1]
  ACP4M8_01450 [XTK15297.1]
  ACP4M8_01490 [XTK16505.1]
GT20
  ACP4M8_09490 [XTK14035.1]
GT28
  ACP4M8_05495 (MurG) [XTK16068.1]
GT35
  ACP4M8_07875 (GlgP) [XTK13731.1]
GT39
  ACP4M8_02960 [XTK15578.1]
GT51
  ACP4M8_10355 [XTK14201.1]
  ACP4M8_10335 [XTK14198.1]
GT94
  ACP4M8_10810 [XTK14285.1]
GT119
  ACP4M8_05490 (FtsW) [XTK16067.1]
  ACP4M8_14650 [XTK15012.1]
GTnc
  ACP4M8_08485 [XTK13846.1]
  ACP4M8_09775 [XTK14090.1]
  ACP4M8_11230 [XTK14366.1]
  ACP4M8_06800 [XTK16315.1]
  ACP4M8_01485 [XTK15304.1]
PL1
  ACP4M8_01445 [XTK15296.1]
PLnc
  ACP4M8_10870 (fragment) [XTK14297.1]
  ACP4M8_10875 [XTK14298.1]
CE7
  ACP4M8_13925 [XTK14874.1]
CE8+CE8+CE8
  ACP4M8_13545 (fragment) [XTK14802.1]
  ACP4M8_13540 [XTK14801.1]
CE9
  ACP4M8_04170 (NagA) [XTK15810.1]
CE14
  ACP4M8_03950 [XTK15766.1]
  ACP4M8_03655 (McA) [XTK15710.1]
CBM2+CBM63
  ACP4M8_14030 [XTK16488.1]
CBM22+GH10
  ACP4M8_06435 [XTK16244.1]
CBM48+GH13
  ACP4M8_07885 (GlgB) [XTK13732.1]
  ACP4M8_07865 [XTK13729.1]
  ACP4M8_07695 (GlgX) [XTK13696.1]
  ACP4M8_11155 (GlgX) [XTK14351.1]
CBM50+CBM50+CBM50+GH184
  ACP4M8_05430 [XTK16055.1]